Amine and polyamine biosynthesis

Organism: Medicago truncatula
Source: Plant Reactome R-MTR-5096066; GO: amine biosynthetic process (GO:0009309)

Inferred computationally, by protein orthology, from the curated rice pathway; names of forms and residue numbers follow that pathway's proteins.

Parent pathway: Metabolism and regulation
Child pathways:
- Putrescine biosynthesis I
- Putrescine biosynthesis II
- Spermine biosynthesis
- Spermidine biosynthesis
- Allantoin degradation

Genes (sub-pathways included) (16): LOC11406591, LOC11413068, LOC11415692, LOC11417417, LOC11424917, LOC11425622, LOC11426427, LOC11436362, LOC11436410, LOC11438086, LOC11445422, LOC25482358, LOC25486381, LOC25489544, LOC25493588, gene26516